Pantothenate and CoA biosynthesis - Streptococcus chenjunshii
KEGG pathway schj00770
Organism: Streptococcus chenjunshii (Prokaryotes > Bacteria > Bacilli > Streptococcus)
Derived from the reference map by orthology, which does not show that the pathway is active here.
Only part of this genome's gene assignments is listed here.
Class: Metabolism > Metabolism of cofactors and vitamins

Reactions:
* D-4'-Phosphopantothenate => (R)-4'-Phosphopantothenoyl-L-cysteine. CTP + D-4'-Phosphopantothenate + L-Cysteine <=> CMP + Diphosphate + (R)-4'-Phosphopantothenoyl-L-cysteine (R04231, EC 6.3.2.5). Catalysed by phosphopantothenate---cysteine ligase (CTP): DDV21_006065.
* (R)-4'-Phosphopantothenoyl-L-cysteine => Pantetheine 4'-phosphate. (R)-4'-Phosphopantothenoyl-L-cysteine <=> Pantetheine 4'-phosphate + CO2 (R03269, EC 4.1.1.36). Catalysed by phosphopantothenoylcysteine decarboxylase: coaC (DDV21_006060).
* L-Valine <=> 3-Methyl-2-oxobutanoic acid. L-Valine + 2-Oxoglutarate <=> 3-Methyl-2-oxobutanoic acid + L-Glutamate (R01214, EC 2.6.1.42). Catalysed by branched-chain amino acid aminotransferase: DDV21_005665.
* Pyruvate => (S)-2-Acetolactate. (S)-2-Acetolactate + CO2 <=> 2 Pyruvate (R00226, EC 2.2.1.6). Catalysed by acetolactate synthase I/II/III large subunit: DDV21_009965.
* (R)-2,3-Dihydroxy-3-methylbutanoate => 3-Methyl-2-oxobutanoic acid. (R)-2,3-Dihydroxy-3-methylbutanoate <=> 3-Methyl-2-oxobutanoic acid + H2O (R04441, EC 4.2.1.9). Catalysed by dihydroxy-acid dehydratase: ilvD (DDV21_001980).

Modules complete in this genome:
* Valine/isoleucine biosynthesis, pyruvate => valine / 2-oxobutanoate => isoleucine (M00019)
* Coenzyme A biosynthesis, pantothenate => CoA (M00120)
